# RNA processing > RNA surveillance > non-canonical RNA decapping and decay

Organism: Populus trichocarpa
Source: MapMan bin assignment (PLAZA 5.0)

RNA processing > RNA surveillance > non-canonical RNA decapping and decay > decapping nuclease (DXO1) (1):
LOC18096763

RNA processing > RNA surveillance > non-canonical RNA decapping and decay > exoribonuclease (RAT1/XRN2) (2):
- LOC7493956 (5'-3' exoribonuclease 3)
- Potri.002G024100

Identifier: 16.4.3
Parent bin: RNA processing > RNA surveillance
Child terms with annotated genes: RNA processing > RNA surveillance > non-canonical RNA decapping and decay > decapping nuclease (DXO1) (1); RNA processing > RNA surveillance > non-canonical RNA decapping and decay > exoribonuclease (RAT1/XRN2) (2)
